Organism: Bos taurus

Receptors in cell-cell communication lists:
ITGA5 (Integrin alpha-5): listed by ConnectomeDB2025; inferred from the human pair; PMID 15781448
ITGB1 (Integrin beta-1): listed by ConnectomeDB2025; inferred from the human pair; PMID 15690488, 15781448, 19379779
TEK (Angiopoietin-1 receptor): listed by ConnectomeDB2025; inferred from the human pair; PMID 12427764, 8980223, 8980224, 9723709
TIE1 (Tyrosine-protein kinase receptor Tie-1): listed by ConnectomeDB2025; inferred from the human pair; PMID 11172728, 15851516

Ligand: ANGPT1
Protein name: Angiopoietin-1